Heme A biosynthesis in Geobacillus genomosp. 3

Class: Porphyrin-containing compound metabolism. Proteins placed by automatic annotation (unreviewed entries).

Sub-pathway: heme A from heme O
Step 1 of 1: heme a synthase (EC 1.17.99.9). Genes: ctaA (M493_05490, S6A0Y0)
  Fe(II)-heme o + 2 A + H2O = Fe(II)-heme a + 2 AH2 [RHEA:63388]
